Organism: Lathyrus oleraceus. Proteins placed by automatic annotation (unreviewed entries).

Sub-pathway: S-adenosyl-L-methionine from L-methionine
Step 1 of 1: methionine adenosyltransferase (EC 2.5.1.6). Genes: SAMS-2 (Q76KV5)
  L-methionine + ATP + H2O = S-adenosyl-L-methionine + phosphate + diphosphate [RHEA:21080]

Pathway: S-adenosyl-L-methionine biosynthesis (amino-acid biosynthesis) in Lathyrus oleraceus.
